3-deoxy-D-manno-octulosonate biosynthesis in Acinetobacter venetianus RAG-1 = CIP 110063

Class: Carbohydrate biosynthesis. Proteins placed by automatic annotation (unreviewed entries).

Sub-pathway: 3-deoxy-D-manno-octulosonate from D-ribulose 5-phosphate
Step 2 of 3: 3-deoxy-8-phosphooctulonate synthase (EC 2.5.1.55). Genes: kdsA (F959_02014, N8YKI9)
  D-arabinose 5-phosphate + phosphoenolpyruvate + H2O = 3-deoxy-alpha-D-manno-2-octulosonate-8-phosphate + phosphate [RHEA:14053]
